L-threonine degradation via oxydo-reductase pathway in Legionella drancourtii LLAP12

Class: Amino-acid degradation. Proteins placed by automatic annotation (unreviewed entries).

Sub-pathway: glycine from L-threonine
Step 1 of 2: L-threonine 3-dehydrogenase (EC 1.1.1.103). Genes: tdh (LDG_6926, G9ENU8)
  L-threonine + NAD(+) = (2S)-2-amino-3-oxobutanoate + NADH + H(+) [RHEA:13161]
Step 2 of 2: glycine C-acetyltransferase (EC 2.3.1.29). Genes: kbl (LDG_6925, G9ENU7)
  glycine + acetyl-CoA = (2S)-2-amino-3-oxobutanoate + CoA [RHEA:20736]
